Organism: Solanum tuberosum
Source: MapMan bin assignment (PLAZA 5.0)

Genes assigned to this bin (2):
- PGSC0003DMG400023610
- PGSC0003DMG401013267

MapMan bin: External stimuli response > carbon dioxide > sensing and signalling > signal transducer kinase (HT1)
Identifier: 26.2.1.2
Parent bin: External stimuli response > carbon dioxide > sensing and signalling
